Organism: Populus trichocarpa
Source: MapMan bin assignment (PLAZA 5.0)

Genes assigned to this bin (1):
- LOC18100139 (dual specificity phosphatase Cdc25)

MapMan bin: External stimuli response > toxic compounds > arsenic > arsenate reductase (ACR2)
Identifier: 26.7.2.1
Parent bin: External stimuli response > toxic compounds > arsenic
